Organism: Yoonia ponticola. Proteins placed by automatic annotation (unreviewed entries).

Member: tRNA-guanosine(34) preQ1 transglycosylase (EC 2.4.2.29). Genes: tgt (FHS72_001375, A0A7W9EXJ7)
  7-aminomethyl-7-carbaguanine + guanosine(34) in tRNA = 7-aminomethyl-7-carbaguanosine(34) in tRNA + guanine [RHEA:24104]
Member: S-adenosylmethionine:tRNA ribosyltransferase-isomerase (EC 2.4.99.17). Genes: queA (FHS72_001351, A0A7W9BKH1)
  7-aminomethyl-7-carbaguanosine(34) in tRNA + S-adenosyl-L-methionine = epoxyqueuosine(34) in tRNA + adenine + L-methionine + 2 H(+) [RHEA:32155]
Member: epoxyqueuosine reductase (EC 1.17.99.6). Genes: queG (FHS72_000761, A0A7W9BJC6)
  epoxyqueuosine(34) in tRNA + AH2 = queuosine(34) in tRNA + A + H2O [RHEA:32159]

Pathway: tRNA-queuosine biosynthesis (trna modification) in Yoonia ponticola.
